Isopentenyl diphosphate biosynthesis via DXP pathway in Mannheimia granulomatis

Class: Isoprenoid biosynthesis. Proteins placed by automatic annotation (unreviewed entries).

Sub-pathway: isopentenyl diphosphate from 1-deoxy-D-xylulose 5-phosphate
Step 1 of 6: 1-deoxy-D-xylulose-5-phosphate reductoisomerase (EC 1.1.1.267). Genes: dxr (AK33_00360, A0A011NES1)
  2-C-methyl-D-erythritol 4-phosphate + NADP(+) = 1-deoxy-D-xylulose 5-phosphate + NADPH + H(+) [RHEA:13717]
Step 2 of 6: 2-C-methyl-D-erythritol 4-phosphate cytidylyltransferase (EC 2.7.7.60). Genes: ispD (AK33_08080, A0A011NCF0)
  2-C-methyl-D-erythritol 4-phosphate + CTP + H(+) = 4-CDP-2-C-methyl-D-erythritol + diphosphate [RHEA:13429]
Step 3 of 6: 4-(cytidine 5'-diphospho)-2-C-methyl-D-erythritol kinase (EC 2.7.1.148). Genes: ipk (AK33_06790, A0A011P5S2)
  4-CDP-2-C-methyl-D-erythritol + ATP = 4-CDP-2-C-methyl-D-erythritol 2-phosphate + ADP + H(+) [RHEA:18437]
Step 4 of 6: 2-C-methyl-D-erythritol 2,4-cyclodiphosphate synthase (EC 4.6.1.12). Genes: ispF (AK33_08085, A0A011MHV6)
  4-CDP-2-C-methyl-D-erythritol 2-phosphate = 2-C-methyl-D-erythritol 2,4-cyclic diphosphate + CMP [RHEA:23864]
Step 5 of 6: (E)-4-hydroxy-3-methylbut-2-enyl-diphosphate synthase (flavodoxin) (EC 1.17.7.3). Genes: ispG (AK33_01840, A0A011MKY6)
  (2E)-4-hydroxy-3-methylbut-2-enyl diphosphate + oxidized [flavodoxin] + H2O + 2 H(+) = 2-C-methyl-D-erythritol 2,4-cyclic diphosphate + reduced [flavodoxin] [RHEA:43604]
Step 6 of 6: 4-hydroxy-3-methylbut-2-enyl diphosphate reductase (EC 1.17.7.4). Genes: ispH (AK33_05970, A0A011NCV3)
  dimethylallyl diphosphate + 2 oxidized [2Fe-2S]-[ferredoxin] + H2O = (2E)-4-hydroxy-3-methylbut-2-enyl diphosphate + 2 reduced [2Fe-2S]-[ferredoxin] + 2 H(+) [RHEA:24825]
  isopentenyl diphosphate + 2 oxidized [2Fe-2S]-[ferredoxin] + H2O = (2E)-4-hydroxy-3-methylbut-2-enyl diphosphate + 2 reduced [2Fe-2S]-[ferredoxin] + 2 H(+) [RHEA:24488]
